A KEGG organism pathway
Organism: Chryseobacterium gotjawalense (Prokaryotes > Bacteria > Bacteroidota > Chryseobacterium)
Projected from a reference pathway through KEGG orthologs, so not all of it need apply to this organism.

Reaction sequence 1:
Step 1: Catechol => cis,cis-Muconate. Catechol + Oxygen <=> cis,cis-Muconate (R00817, EC 1.13.11.1). Catalysed by catechol 1,2-dioxygenase: catA (QGN23_05730).
Step 2: cis,cis-Muconate <=> (S)-5-Oxo-2,5-dihydrofuran-2-acetate (R06989, EC 5.5.1.1). Catalysed by muconate cycloisomerase: QGN23_05740.
Step 3: (S)-5-Oxo-2,5-dihydrofuran-2-acetate <=> 2-Oxo-2,3-dihydrofuran-5-acetate (R06990, EC 5.3.3.4). Catalysed by muconolactone D-isomerase: QGN23_05735.
Step 4: 2-Oxo-2,3-dihydrofuran-5-acetate => 3-Oxoadipate. 2-Oxo-2,3-dihydrofuran-5-acetate + H2O <=> 3-Oxoadipate (R02991, EC 3.1.1.24). Catalysed by 3-oxoadipate enol-lactonase: pcaD (QGN23_05705).

Further reactions:
  3-Oxoadipyl-CoA => Succinyl-CoA + Acetyl-CoA. Succinyl-CoA + Acetyl-CoA <=> CoA + 3-Oxoadipyl-CoA (R00829, EC 2.3.1.16, 2.3.1.174). Catalysed by acetyl-CoA acyltransferase: QGN23_03660; 3-oxoadipyl-CoA thiolase: pcaF (QGN23_03355), pcaF (QGN23_05690).
  3-Hydroxypimeloyl-CoA => 3-Oxopimeloyl-CoA. 3-Hydroxypimeloyl-CoA + NAD+ <=> 3-Oxopimeloyl-CoA + NADH + H+ (R05305, EC 1.1.1.35). Catalysed by 3-hydroxyacyl-CoA dehydrogenase: QGN23_03650.
  3-Oxopimeloyl-CoA => Glutaryl-CoA. 3-Oxopimeloyl-CoA + CoA <=> Glutaryl-CoA + Acetyl-CoA (R05586, EC 2.3.1.16). Catalysed by acetyl-CoA acyltransferase: QGN23_03660.
  Glutaryl-CoA => Crotonoyl-CoA. Glutaryl-CoA + Electron-transferring flavoprotein <=> Crotonoyl-CoA + Reduced electron-transferring flavoprotein + CO2 (R02488, EC 1.3.8.6). Catalysed by glutaryl-CoA dehydrogenase: QGN23_02685.
  (S)-3-Hydroxybutanoyl-CoA => Acetoacetyl-CoA. (S)-3-Hydroxybutanoyl-CoA + NADP+ <=> Acetoacetyl-CoA + NADPH + H+ (R01976, EC 1.1.1.157). Catalysed by 3-hydroxybutyryl-CoA dehydrogenase: QGN23_04025, QGN23_12125.
  Acetoacetyl-CoA => Acetyl-CoA. 2 Acetyl-CoA <=> CoA + Acetoacetyl-CoA (R00238, EC 2.3.1.16, 2.3.1.9). Catalysed by acetyl-CoA C-acetyltransferase: QGN23_03550; acetyl-CoA acyltransferase: QGN23_03660.
  Benzoate => (1R,6S)-1,6-Dihydroxycyclohexa-2,4-diene-1-carboxylate. Benzoate + NADH + H+ + Oxygen <=> (1R,6S)-1,6-Dihydroxycyclohexa-2,4-diene-1-carboxylate + NAD+ (R05621, EC 1.14.12.10). Catalysed by benzoate/toluate 1,2-dioxygenase subunit alpha: QGN23_05725; benzoate/toluate 1,2-dioxygenase subunit beta: benB (QGN23_05720); benzoate/toluate 1,2-dioxygenase reductase component: benC (QGN23_05715), QGN23_14155.
  (1R,6S)-1,6-Dihydroxycyclohexa-2,4-diene-1-carboxylate => Catechol. (1R,6S)-1,6-Dihydroxycyclohexa-2,4-diene-1-carboxylate + NAD+ <=> Catechol + NADH + CO2 + H+ (R00813, EC 1.3.1.25). Catalysed by dihydroxycyclohexadiene carboxylate dehydrogenase: QGN23_05710.
  Benzoate => (1R,6S)-1,6-Dihydroxycyclohexa-2,4-diene-1-carboxylate. Benzoate + NADPH + H+ + Oxygen <=> (1R,6S)-1,6-Dihydroxycyclohexa-2,4-diene-1-carboxylate + NADP+ (R05622, EC 1.14.12.10). Catalysed by benzoate/toluate 1,2-dioxygenase subunit alpha: QGN23_05725; benzoate/toluate 1,2-dioxygenase subunit beta: benB; benzoate/toluate 1,2-dioxygenase reductase component: benC, QGN23_14155.

Name of this pathway: Benzoate degradation - Chryseobacterium gotjawalense
KEGG pathway chrc00362
Class: Metabolism > Xenobiotics biodegradation and metabolism

Modules complete in this genome:
  Benzoate degradation, benzoate => catechol / methylbenzoate => methylcatechol (M00551)
  Catechol ortho-cleavage, catechol => 3-oxoadipate (M00568)
